16bestgem Ectocarpus crouaniorum 2c MALE: TCA cycle II (plants and fungi)
Organism: Ectocarpus crouaniorum
7 reactions and 25 genes.

reaction | equation | compartment | EC | gene rule | PMID
(S)-Malate hydro-lyase | (S)-malate <=> fumarate + H2O | cytosol | - | (E_crouaniorum_2c_M_contig13_2458_1) or (E_crouaniorum_2c_M_contig32_9901_1) or (E_crouaniorum_2c_M_contig34_10441_1) or (E_crouaniorum_2c_M_contig39_11417_1) | -
succinate dehydrogenase (ubiquinone) | an electron-transfer quinone + succinate <=> an electron-transfer quinol + fumarate | cytosol | - | (E_crouaniorum_2c_M_contig16_3346_1) or (E_crouaniorum_2c_M_contig19_4624_1) or (E_crouaniorum_2c_M_contig36_10946_1) or (E_crouaniorum_2c_M_contig5_13724_1) or (E_crouaniorum_2c_M_contig2_5692_1) | -
Beta-ketoglutaric-isocitric carboxylase | D-threo-isocitrate + NAD+ => 2-oxoglutarate + CO2 + NADH | cytosol | - | (E_crouaniorum_2c_M_contig29_8595_1) or (E_crouaniorum_2c_M_contig2_5341_1) | -
2-oxoglutarate dehydrogenase complex | CoA + NAD+ + 2-oxoglutarate => succinyl-CoA + NADH + CO2 | cytosol | - | (E_crouaniorum_2c_M_contig15_3277_1) or (E_crouaniorum_2c_M_contig4_12142_1) or (E_crouaniorum_2c_M_contig13_2595_1) or (E_crouaniorum_2c_M_contig2_5427_1) | -
Succinate:CoA ligase (ADP-forming) | succinate + CoA + ATP <=> succinyl-CoA + ADP + phosphate | cytosol | - | (E_crouaniorum_2c_M_contig4_12238_1) or (E_crouaniorum_2c_M_contig46_13211_1) | -
(S)-malate:NAD+ oxidoreductase | (S)-malate + NAD+ <=> oxaloacetate + NADH + H+ | cytosol | - | (E_crouaniorum_2c_M_contig4_12049_1) or (E_crouaniorum_2c_M_contig31_9759_1 and E_crouaniorum_2c_M_contig11_1734_1) or (E_crouaniorum_2c_M_contig10_1329_1) or (E_crouaniorum_2c_M_contig4_11618_1) or (E_crouaniorum_2c_M_contig31_9759_1) or (E_crouaniorum_2c_M_contig11_1734_1) or (E_crouaniorum_2c_M_contig22_6544_1) | -
Citrate oxaloacetate-lyase ((pro-3S)-CH2COO- -> acetyl-CoA) | acetyl-CoA + H2O + oxaloacetate => citrate + CoA + H+ | cytosol | - | (E_crouaniorum_2c_M_contig28_8356_1) or (E_crouaniorum_2c_M_contig23_7004_1) | -

Genes: E_crouaniorum_2c_M_contig15_3277_1, E_crouaniorum_2c_M_contig4_12142_1, E_crouaniorum_2c_M_contig13_2595_1, E_crouaniorum_2c_M_contig2_5427_1, E_crouaniorum_2c_M_contig28_8356_1, E_crouaniorum_2c_M_contig23_7004_1, E_crouaniorum_2c_M_contig13_2458_1, E_crouaniorum_2c_M_contig32_9901_1, E_crouaniorum_2c_M_contig34_10441_1, E_crouaniorum_2c_M_contig39_11417_1, E_crouaniorum_2c_M_contig29_8595_1, E_crouaniorum_2c_M_contig2_5341_1, E_crouaniorum_2c_M_contig4_12049_1, E_crouaniorum_2c_M_contig31_9759_1, E_crouaniorum_2c_M_contig11_1734_1, E_crouaniorum_2c_M_contig10_1329_1, E_crouaniorum_2c_M_contig4_11618_1, E_crouaniorum_2c_M_contig22_6544_1, E_crouaniorum_2c_M_contig16_3346_1, E_crouaniorum_2c_M_contig19_4624_1, E_crouaniorum_2c_M_contig36_10946_1, E_crouaniorum_2c_M_contig5_13724_1, E_crouaniorum_2c_M_contig2_5692_1, E_crouaniorum_2c_M_contig4_12238_1, E_crouaniorum_2c_M_contig46_13211_1